L-isoleucine biosynthesis in Halorubrum lipolyticum DSM 21995

Class: Amino-acid biosynthesis. Proteins placed by automatic annotation (unreviewed entries).

Sub-pathway: L-isoleucine from 2-oxobutanoate
Step 1 of 4: acetolactate synthase (EC 2.2.1.6). Genes: C469_04770 (M0NYQ3)
  2 pyruvate + H(+) = (2S)-2-acetolactate + CO2 [RHEA:25249]
Step 2 of 4: ketol-acid reductoisomerase (NADP(+)) (EC 1.1.1.86); ketol-acid reductoisomerase [NAD(P)(+)] (EC 1.1.1.383); ketol-acid reductoisomerase (NAD(+)) (EC 1.1.1.382). Genes: ilvC (C469_04760, M0NY02)
  (2R)-2,3-dihydroxy-3-methylbutanoate + NADP(+) = (2S)-2-acetolactate + NADPH + H(+) [RHEA:22068]
  (2R,3R)-2,3-dihydroxy-3-methylpentanoate + NADP(+) = (S)-2-ethyl-2-hydroxy-3-oxobutanoate + NADPH + H(+) [RHEA:13493]
  (2R)-2,3-dihydroxy-3-methylbutanoate + NAD(+) = (2S)-2-acetolactate + NADH + H(+) [RHEA:30627]
Step 3 of 4: dihydroxy-acid dehydratase (EC 4.2.1.9). Genes: ilvD (C469_02616, M0P0K9)
  (2R,3R)-2,3-dihydroxy-3-methylpentanoate = (S)-3-methyl-2-oxopentanoate + H2O [RHEA:27694]
  (2R)-2,3-dihydroxy-3-methylbutanoate = 3-methyl-2-oxobutanoate + H2O [RHEA:24809]
Step 4 of 4: branched-chain-amino-acid transaminase (EC 2.6.1.42). Genes: ilvE (C469_06921, M0NXW8)
  L-valine + 2-oxoglutarate = 3-methyl-2-oxobutanoate + L-glutamate [RHEA:24813]
  L-leucine + 2-oxoglutarate = 4-methyl-2-oxopentanoate + L-glutamate [RHEA:18321]
  L-isoleucine + 2-oxoglutarate = (S)-3-methyl-2-oxopentanoate + L-glutamate [RHEA:24801]

Not placed at a step:
Other members. Genes: C469_06781 (M0NTU4), C469_04765 (M0NXP1)
